Organism: Tranquillimonas alkanivorans. Proteins placed by automatic annotation (unreviewed entries).

Sub-pathway: S-adenosyl-L-methionine from L-methionine
Step 1 of 1: methionine adenosyltransferase (EC 2.5.1.6). Genes: metK (SAMN04488047_101264, A0A1I5KQI1)
  L-methionine + ATP + H2O = S-adenosyl-L-methionine + phosphate + diphosphate [RHEA:21080]

Pathway: S-adenosyl-L-methionine biosynthesis (amino-acid biosynthesis) in Tranquillimonas alkanivorans.
